MapMan bin: Protein homeostasis > ubiquitin-proteasome system > ubiquitin-fold protein conjugation > ubiquitin conjugation (ubiquitylation) > ubiquitin-ligase E3 activities > HECT-type E3 ligase activities
Species: Glycine max
Database: MapMan bin assignment (MapMan store resource 533)
Identifier: 19.2.2.1.4.1
Parent bin: Protein homeostasis > ubiquitin-proteasome system > ubiquitin-fold protein conjugation > ubiquitin conjugation (ubiquitylation) > ubiquitin-ligase E3 activities
Child terms with annotated genes: Protein homeostasis > ubiquitin-proteasome system > ubiquitin-fold protein conjugation > ubiquitin conjugation (ubiquitylation) > ubiquitin-ligase E3 activities > HECT-type E3 ligase activities > monomeric E3 ubiquitin ligase (HECT) (20)

Protein homeostasis > ubiquitin-proteasome system > ubiquitin-fold protein conjugation > ubiquitin conjugation (ubiquitylation) > ubiquitin-ligase E3 activities > HECT-type E3 ligase activities > monomeric E3 ubiquitin ligase (HECT) (20):
LOC100527169 LOC100776303 LOC100777899 LOC100783336 LOC100787467 LOC100788161 LOC100789233 LOC100789933 LOC100791450 LOC100793534 LOC100796470 LOC100798530 LOC100801545 LOC100801584 LOC100802630 LOC100804501 LOC100805744 LOC100812184 LOC100818972 LOC100819012
